One subsystem of AGORA2 Anaerostipes caccae ERR2221232, a genome-scale metabolic model of Anaerostipes caccae ERR2221232, version 2.01: 17 reactions and 12 genes.

1. L-aspartate oxidase, EC 1.4.3.16
   L-aspartate + H2O + O2 -> Hydrogen peroxide + Ammonium + Oxaloacetate  (cytosol)
   Genes: ERR2221232.contigs.RAST.CDS.1112

2. L-aspartate oxidase, EC 1.4.3.16
   L-aspartate + Fumarate -> H+ + Iminoaspartate + Succinate  (cytosol)

3. quinolinate synthase, EC 4.1.99.-
   Dihydroxyacetone phosphate + Iminoaspartate -> 2 H2O + phosphate + quinolinate(2-)  (cytosol)
   Genes: ERR2221232.contigs.RAST.CDS.1113

4. Nicotinate-Nucleotide Diphosphorylase (Carboxylating), EC 2.4.2.19
   2 H+ + 5-Phospho-alpha-D-ribose 1-diphosphate + quinolinate(2-) -> CO2 + Nicotinate D-ribonucleotide + Diphosphate  (cytosol)
   Genes: ERR2221232.contigs.RAST.CDS.1111

5. Nicotinate-Nucleotide Adenylyltransferase, EC 2.7.7.1, 2.7.7.18
   ATP + H+ + Nicotinate D-ribonucleotide -> Deamino-NAD+ + Diphosphate  (cytosol)
   Genes: ERR2221232.contigs.RAST.CDS.2533

6. NAD synthase (nh3), EC 6.3.1.5, 6.3.5.1
   ATP + Deamino-NAD+ + Ammonium -> AMP + H+ + NAD+ + Diphosphate  (cytosol)
   Genes: ERR2221232.contigs.RAST.CDS.370

7. NAD Synthase (Glutamine-Hydrolysing), EC 6.3.5.1
   ATP + Deamino-NAD+ + L-glutamine + H2O -> AMP + L-glutamate + H+ + NAD+ + Diphosphate  (cytosol)
   Genes: ERR2221232.contigs.RAST.CDS.370

8. Nicotinate-nucleotide dimethylbenzimidazole phosphoribosyltransferase, EC 2.4.2.21
   5,6-Dimethylbenzimidazole + Nicotinate D-ribonucleotide -> N1-(5-Phospho-alpha-D-ribosyl)-5,6-dimethylbenzimidazole + H+ + Nicotinate  (cytosol)
   Genes: ERR2221232.contigs.RAST.CDS.2239

9. NAPRTase, EC 2.4.2.11
   H+ + Nicotinate + 5-Phospho-alpha-D-ribose 1-diphosphate -> Nicotinate D-ribonucleotide + Diphosphate  (cytosol)
   Genes: ERR2221232.contigs.RAST.CDS.1217

10. Nicotinate D-Ribonucleotide Phosphohydrolase, EC 3.1.3.-, 3.1.3.5
   H2O + Nicotinate D-ribonucleotide -> Nicotinate D-ribonucleoside + phosphate  (cytosol)
   Genes: ERR2221232.contigs.RAST.CDS.2543

11. nucleotide phosphatase, EC 2.4.2.1
   H+ + Nicotinate + alpha-D-Ribose 1-phosphate <-> Nicotinate D-ribonucleoside + phosphate  (cytosol)
   Genes: ERR2221232.contigs.RAST.CDS.2291

12. L-aspartate oxidase, EC 1.4.3.16
   L-aspartate + O2 -> Hydrogen peroxide + H+ + Iminoaspartate  (cytosol)
   Genes: ERR2221232.contigs.RAST.CDS.1112

13. NAD Kinase, EC 2.7.1.23
   ATP + NAD+ -> ADP + H+ + NADP+  (cytosol)
   Genes: ERR2221232.contigs.RAST.CDS.1817

14. NAD kinase (dTTP), EC 2.7.1.23
   dTTP + NAD+ -> dTDP + H+ + NADP+  (cytosol)
   Genes: ERR2221232.contigs.RAST.CDS.1817

15. NADH peroxidase
   Hydrogen peroxide + H+ + NADH -> 2 H2O + NAD+  (cytosol)
   Genes: ERR2221232.contigs.RAST.CDS.2732

16. Purine-Nucleoside Phosphorylase, EC 2.4.2.-, 2.4.2.1
   phosphate + N-Ribosylnicotinamide <-> H+ + Nicotinamide + alpha-D-Ribose 1-phosphate  (cytosol)
   Genes: ERR2221232.contigs.RAST.CDS.2291

17. nicotinamidase, EC 3.5.1.19
   H2O + Nicotinamide -> Nicotinate + Ammonium  (cytosol)
   Genes: ERR2221232.contigs.RAST.CDS.463

Genes: ERR2221232.contigs.RAST.CDS.1112, ERR2221232.contigs.RAST.CDS.1817, ERR2221232.contigs.RAST.CDS.370, ERR2221232.contigs.RAST.CDS.1217, ERR2221232.contigs.RAST.CDS.463, ERR2221232.contigs.RAST.CDS.2533, ERR2221232.contigs.RAST.CDS.2239, ERR2221232.contigs.RAST.CDS.1111, ERR2221232.contigs.RAST.CDS.2291, ERR2221232.contigs.RAST.CDS.2732, ERR2221232.contigs.RAST.CDS.2543, ERR2221232.contigs.RAST.CDS.1113

Subsystem: NAD metabolism